Phosphatidylglycerol biosynthesis in Paenibacillus pinisoli

Class: Phospholipid metabolism. Proteins placed by automatic annotation (unreviewed entries).

Sub-pathway: phosphatidylglycerol from CDP-diacylglycerol
Step 1 of 2: CDP-diacylglycerol--glycerol-3-phosphate 1-phosphatidyltransferase (EC 2.7.8.5). Genes: pgsA (D3P09_01550, A0A3A6PK50), D3P09_25785 (A0A3A6PKV6)
  a CDP-1,2-diacyl-sn-glycerol + sn-glycerol 3-phosphate = a 1,2-diacyl-sn-glycero-3-phospho-(1'-sn-glycero-3'-phosphate) + CMP + H(+) [RHEA:12593]
